Lysine biosynthesis in Geovibrio thiophilus DSM 11263

Genome GCF_004087915.1 (Deferribacterota); 10 of 12 orthologous groups present.

- MetL1, Aspartate kinase (COG0527; EC 2.7.2.4): EP073_RS08225 (WP_128466671.1, 404 aa)
- Asd, Aspartate-semialdehyde dehydrogenase (COG0136; EC 1.2.1.11): EP073_RS07895 (WP_128466611.1, 339 aa)
- DapA, 4-hydroxy-tetrahydrodipicolinate synthase (COG0329; EC 4.3.3.7): EP073_RS01295 (WP_128465370.1, 293 aa)
- DapB, 4-hydroxy-tetrahydrodipicolinate reductase (COG0289; EC 1.17.1.8): EP073_RS01300 (WP_128465371.1, 268 aa)
- AbgB, N-acetyldiaminopimelate deacetylase (COG1473; EC 3.5.1.47): EP073_RS05460 (WP_128466156.1, 376 aa)
- DapF, Diaminopimelate epimerase (COG0253; EC 5.1.1.7): EP073_RS01290 (WP_206617483.1, 271 aa)
- LysA, Diaminopimelate decarboxylase (COG0019; EC 4.1.1.20): EP073_RS10800 (WP_128467156.1, 412 aa), EP073_RS13640 (WP_128467707.1, 390 aa)
- ARO8, 2-aminoadipate aminotransferase (COG1167; EC 2.6.1.39): EP073_RS00930 (WP_128465302.1, 477 aa), EP073_RS04335 (WP_128465950.1, 471 aa), EP073_RS09395 (WP_128466892.1, 476 aa), EP073_RS10795 (WP_128467155.1, 470 aa)
- LysX, LysW-2-aminoadipate ligase (COG0189; EC 6.3.2.43): EP073_RS03540 (WP_128465795.1, 485 aa), EP073_RS04505 (WP_128465981.1, 319 aa)
- Saccharopine reductase, EC 1.5.1.10 (COG1748): EP073_RS04290 (WP_128465941.1, 403 aa), EP073_RS13645 (WP_128467708.1, 405 aa)
Not found in this genome: DapD (COG2171), Lys2b (COG3320)
